A KEGG organism pathway
Organism: Arthrobacter jinronghuae (Prokaryotes > Bacteria > Actinomycetota > Arthrobacter)
Derived from the reference map by orthology, which does not show that the pathway is active here.
Only part of this genome's gene assignments is listed here.

Reactions:
* 7-Methyl-3-oxo-6-octenoyl-CoA => 5-Methylhex-4-enoyl-CoA. 7-Methyl-3-oxo-6-octenoyl-CoA + CoA <=> 5-Methylhex-4-enoyl-CoA + Acetyl-CoA (R08091, EC 2.3.1.16). Catalysed by acetyl-CoA acyltransferase: N2K98_07330.
* (2E)-5-Methylhexa-2,4-dienoyl-CoA => 3-Hydroxy-5-methylhex-4-enoyl-CoA. (2E)-5-Methylhexa-2,4-dienoyl-CoA + H2O <=> 3-Hydroxy-5-methylhex-4-enoyl-CoA (R08093, EC 4.2.1.17). Catalysed by enoyl-CoA hydratase: N2K98_11975.
* 5-Methyl-3-oxo-4-hexenoyl-CoA => 3-Methylcrotonyl-CoA. 5-Methyl-3-oxo-4-hexenoyl-CoA + CoA <=> 3-Methylcrotonyl-CoA + Acetyl-CoA (R08095, EC 2.3.1.16). Catalysed by acetyl-CoA acyltransferase: N2K98_07330.
* cis-2-Methyl-5-isopropylhexa-2,5-dienoyl-CoA => 3-Hydroxy-2,6-dimethyl-5-methylene-heptanoyl-CoA. cis-2-Methyl-5-isopropylhexa-2,5-dienoyl-CoA + H2O <=> 3-Hydroxy-2,6-dimethyl-5-methylene-heptanoyl-CoA (R06411, EC 4.2.1.17). Catalysed by enoyl-CoA hydratase: N2K98_11975.
* trans-2-Methyl-5-isopropylhexa-2,5-dienoyl-CoA => 3-Hydroxy-2,6-dimethyl-5-methylene-heptanoyl-CoA. trans-2-Methyl-5-isopropylhexa-2,5-dienoyl-CoA + H2O <=> 3-Hydroxy-2,6-dimethyl-5-methylene-heptanoyl-CoA (R06412, EC 4.2.1.17). Catalysed by enoyl-CoA hydratase: N2K98_11975.
* Links (R)-(+)-Citronellal and Citronellate. (R)-(+)-Citronellal + NAD+ + H2O <=> Citronellate + NADH + H+ (R08087, EC 1.2.1.-). Catalysed by citronellol/citronellal dehydrogenase: N2K98_05045.
* Links (S)-(-)-Citronellal and Citronellate. (S)-(-)-Citronellal + NAD+ + H2O <=> Citronellate + NADH + H+ (R08096, EC 1.2.1.-). Catalysed by citronellol/citronellal dehydrogenase: N2K98_05045.
* Links beta-Citronellol and (R)-(+)-Citronellal. beta-Citronellol + NAD+ <=> (R)-(+)-Citronellal + NADH + H+ (R10125, EC 1.1.1.-). Catalysed by citronellol/citronellal dehydrogenase: N2K98_05045.
* Links (-)-Citronellol and (S)-(-)-Citronellal. (-)-Citronellol + NAD+ <=> (S)-(-)-Citronellal + NADH + H+ (R10126, EC 1.1.1.-). Catalysed by citronellol/citronellal dehydrogenase: N2K98_05045.

The pathway described above: Pinene, camphor and geraniol degradation - Arthrobacter jinronghuae
KEGG pathway ajr00907
Class: Metabolism > Metabolism of terpenoids and polyketides
